Organism: Mycoavidus cysteinexigens. Proteins placed by automatic annotation (unreviewed entries).

Sub-pathway: isopentenyl diphosphate from 1-deoxy-D-xylulose 5-phosphate
Step 1 of 6: 1-deoxy-D-xylulose-5-phosphate reductoisomerase (EC 1.1.1.267). Genes: dxr (MCB1EB_0856, A0A2Z6EU96)
  2-C-methyl-D-erythritol 4-phosphate + NADP(+) = 1-deoxy-D-xylulose 5-phosphate + NADPH + H(+) [RHEA:13717]
Step 2 of 6: 2-C-methyl-D-erythritol 4-phosphate cytidylyltransferase (EC 2.7.7.60). Genes: ispD (MCB1EB_0901, A0A2Z6EUG3)
  2-C-methyl-D-erythritol 4-phosphate + CTP + H(+) = 4-CDP-2-C-methyl-D-erythritol + diphosphate [RHEA:13429]
Step 3 of 6: 4-(cytidine 5'-diphospho)-2-C-methyl-D-erythritol kinase (EC 2.7.1.148). Genes: ispE (MCB1EB_0722, A0A2Z6ETW3)
  4-CDP-2-C-methyl-D-erythritol + ATP = 4-CDP-2-C-methyl-D-erythritol 2-phosphate + ADP + H(+) [RHEA:18437]
Step 4 of 6: 2-C-methyl-D-erythritol 2,4-cyclodiphosphate synthase (EC 4.6.1.12). Genes: ispF (MCB1EB_0902, A0A2Z6EUC5)
  4-CDP-2-C-methyl-D-erythritol 2-phosphate = 2-C-methyl-D-erythritol 2,4-cyclic diphosphate + CMP [RHEA:23864]
Step 5 of 6: (E)-4-hydroxy-3-methylbut-2-enyl-diphosphate synthase (flavodoxin) (EC 1.17.7.3). Genes: ispG (MCB1EB_0733, A0A2Z6ETW8)
  (2E)-4-hydroxy-3-methylbut-2-enyl diphosphate + oxidized [flavodoxin] + H2O + 2 H(+) = 2-C-methyl-D-erythritol 2,4-cyclic diphosphate + reduced [flavodoxin] [RHEA:43604]
Step 6 of 6: 4-hydroxy-3-methylbut-2-enyl diphosphate reductase (EC 1.17.7.4). Genes: ispH (MCB1EB_2094, A0A2Z6EYI7)
  dimethylallyl diphosphate + 2 oxidized [2Fe-2S]-[ferredoxin] + H2O = (2E)-4-hydroxy-3-methylbut-2-enyl diphosphate + 2 reduced [2Fe-2S]-[ferredoxin] + 2 H(+) [RHEA:24825]
  isopentenyl diphosphate + 2 oxidized [2Fe-2S]-[ferredoxin] + H2O = (2E)-4-hydroxy-3-methylbut-2-enyl diphosphate + 2 reduced [2Fe-2S]-[ferredoxin] + 2 H(+) [RHEA:24488]

Pathway: isopentenyl diphosphate biosynthesis via DXP pathway (isoprenoid biosynthesis) in Mycoavidus cysteinexigens.
